IMP biosynthesis via salvage pathway in Phytophthora infestans

Class: Purine metabolism. Proteins placed by automatic annotation (unreviewed entries).

Sub-pathway: IMP from AMP
Step 1 of 1: AMP deaminase (EC 3.5.4.6). Genes: GN244_ATG13404 (A0A833SXS7)
  AMP + H2O + H(+) = IMP + NH4(+) [RHEA:14777]

Not placed at a step:
Other members. Genes: GN244_ATG17200 (A0A833W6W4)
